Mismatch repair - Lacinutrix sp. Bg11-31
KEGG pathway laci03430
Organism: Lacinutrix sp. Bg11-31 (Prokaryotes > Bacteria > Bacteroidota > Lacinutrix)
Projected from a reference pathway through KEGG orthologs, so not all of it need apply to this organism.
Class: Genetic Information Processing > Replication and repair

Genes:
CW733_14885: DNA mismatch repair protein MutS [K03555]
CW733_04985: DNA mismatch repair protein MutS [K07456]
CW733_01480: DNA mismatch repair protein MutL [K03572]
CW733_06730: ATP-dependent DNA helicase [K03657; EC 5.6.2.4]
recJ (CW733_13300): single-stranded-DNA-specific exonuclease RecJ [K07462; EC 3.1.-.-]
CW733_11570: single-stranded DNA-binding protein [K03111]
CW733_11935: single-stranded DNA-binding protein [K03111]
CW733_06430: DNA polymerase III subunit alpha [K02337; EC 2.7.7.7]
CW733_10835: DNA polymerase III subunit alpha [K02337; EC 2.7.7.7]
dnaN (CW733_06260): DNA polymerase III subunit beta [K02338; EC 2.7.7.7]
CW733_05520: DNA polymerase III subunit gamma/tau [K02343; EC 2.7.7.7]
holA (CW733_06690): DNA polymerase III subunit delta [K02340; EC 2.7.7.7]
CW733_12875: DNA polymerase III subunit delta' [K02341; EC 2.7.7.7]
CW733_02740: DNA polymerase III subunit epsilon [K02342; EC 2.7.7.7]
CW733_06035: 3'-5' exonuclease [K02342; EC 2.7.7.7]
CW733_07065: exonuclease [K02342; EC 2.7.7.7]
CW733_08570: DNA polymerase III subunit epsilon [K02342; EC 2.7.7.7]
CW733_07190: DNA ligase (NAD(+)) LigA [K01972; EC 6.5.1.2]
